4-aminobutanoate degradation in Lupinus angustifolius

Class: Amino-acid degradation. Proteins placed by automatic annotation (unreviewed entries).

Member: succinate-semialdehyde dehydrogenase (NAD(+)) (EC 1.2.1.24); succinate-semialdehyde dehydrogenase [NAD(P)(+)] (EC 1.2.1.16). Genes: TanjilG_12219 (A0A1J7HGD2), TanjilG_02285 (A0A4P1QQR1)
  succinate semialdehyde + NAD(+) + H2O = succinate + NADH + 2 H(+) [RHEA:13217]
